Chromatin organisation > DNA methylation > RNA-directed DNA methylation (RdDM) pathway > downstream SUVH-DNAJ methylation reader complex
Chenopodium quinoa, MapMan bin assignment (MapMan store resource 546)

Identifier: 12.5.1.16
Parent bin: Chromatin organisation > DNA methylation > RNA-directed DNA methylation (RdDM) pathway
Child terms with annotated genes: Chromatin organisation > DNA methylation > RNA-directed DNA methylation (RdDM) pathway > downstream SUVH-DNAJ methylation reader complex > methylated DNA binding component SUVH1/3 (2); Chromatin organisation > DNA methylation > RNA-directed DNA methylation (RdDM) pathway > downstream SUVH-DNAJ methylation reader complex > chaperone component DNAJ1/2 (3)

Chromatin organisation > DNA methylation > RNA-directed DNA methylation (RdDM) pathway > downstream SUVH-DNAJ methylation reader complex > methylated DNA binding component SUVH1/3 (2):
- aur62034119-ra
- aur62041286-ra

Chromatin organisation > DNA methylation > RNA-directed DNA methylation (RdDM) pathway > downstream SUVH-DNAJ methylation reader complex > chaperone component DNAJ1/2 (3):
- aur62012890-ra
- aur62027114-ra
- aur62027880-ra
